# Protein biosynthesis > ribosome biogenesis > small ribosomal subunit (SSU) > SSU proteome > component RPS17

Organism: Acer truncatum
Source: MapMan bin assignment (PLAZA 5.0)

Genes assigned to this bin (2):
- Atru.chr12.1056
- Atru.chr8.1415

Identifier: 17.1.3.1.19
Parent bin: Protein biosynthesis > ribosome biogenesis > small ribosomal subunit (SSU) > SSU proteome
